Organism: Halorubrum coriense DSM 10284. Proteins placed by automatic annotation (unreviewed entries).

Sub-pathway: IMP from 5-formamido-1-(5-phospho-D-ribosyl)imidazole-4-carboxamide
Step 1 of 1: IMP cyclohydrolase (EC 3.5.4.10). Genes: purO (C464_15835, M0EB85)
  IMP + H2O = 5-formamido-1-(5-phospho-D-ribosyl)imidazole-4-carboxamide [RHEA:18445]

Sub-pathway: N(1)-(5-phospho-D-ribosyl)glycinamide from 5-phospho-alpha-D-ribose 1-diphosphate
Step 1 of 2: amidophosphoribosyltransferase (EC 2.4.2.14). Genes: purF (C464_12217, M0EGL7)
  5-phospho-beta-D-ribosylamine + L-glutamate + diphosphate = 5-phospho-alpha-D-ribose 1-diphosphate + L-glutamine + H2O [RHEA:14905]
Step 2 of 2: phosphoribosylamine--glycine ligase (EC 6.3.4.13). Genes: purD (C464_11615, M0EHV6)
  5-phospho-beta-D-ribosylamine + glycine + ATP = N(1)-(5-phospho-beta-D-ribosyl)glycinamide + ADP + phosphate + H(+) [RHEA:17453]

Sub-pathway: N(2)-formyl-N(1)-(5-phospho-D-ribosyl)glycinamide from N(1)-(5-phospho-D-ribosyl)glycinamide (formate route)
Step 1 of 1: phosphoribosylglycinamide formyltransferase 2 (EC 6.3.1.21). Genes: purT (C464_17082, M0E8B1)
  N(1)-(5-phospho-beta-D-ribosyl)glycinamide + formate + ATP = N(2)-formyl-N(1)-(5-phospho-beta-D-ribosyl)glycinamide + ADP + phosphate + H(+) [RHEA:24829]

Sub-pathway: 5-amino-1-(5-phospho-D-ribosyl)imidazole from N(2)-formyl-N(1)-(5-phospho-D-ribosyl)glycinamide
Step 1 of 2: phosphoribosylformylglycinamidine synthase (EC 6.3.5.3). Genes: purS (C464_10858, M0EIR4), purL (C464_02590, M0EU85)
  N(2)-formyl-N(1)-(5-phospho-beta-D-ribosyl)glycinamide + L-glutamine + ATP + H2O = 2-formamido-N(1)-(5-O-phospho-beta-D-ribosyl)acetamidine + L-glutamate + ADP + phosphate + H(+) [RHEA:17129]
Step 1 of 2: phosphoribosylformylglycinamidine synthase (EC 6.3.5.3); glutaminase (EC 3.5.1.2). Genes: purQ (C464_10863, M0EEX4)
  N(2)-formyl-N(1)-(5-phospho-beta-D-ribosyl)glycinamide + L-glutamine + ATP + H2O = 2-formamido-N(1)-(5-O-phospho-beta-D-ribosyl)acetamidine + L-glutamate + ADP + phosphate + H(+) [RHEA:17129]
  L-glutamine + H2O = L-glutamate + NH4(+) [RHEA:15889]
Step 2 of 2: phosphoribosylformylglycinamidine cyclo-ligase (EC 6.3.3.1). Genes: purM (C464_09142, M0EL02)
  2-formamido-N(1)-(5-O-phospho-beta-D-ribosyl)acetamidine + ATP = 5-amino-1-(5-phospho-beta-D-ribosyl)imidazole + ADP + phosphate + H(+) [RHEA:23032]

Sub-pathway: 5-amino-1-(5-phospho-D-ribosyl)imidazole-4-carboxylate from 5-amino-1-(5-phospho-D-ribosyl)imidazole (N5-CAIR route)
Step 1 of 2: 5-(carboxyamino)imidazole ribonucleotide synthase (EC 6.3.4.18). Genes: purK (C464_07515, M0EJZ6)
  5-amino-1-(5-phospho-beta-D-ribosyl)imidazole + hydrogencarbonate + ATP = 5-carboxyamino-1-(5-phospho-D-ribosyl)imidazole + ADP + phosphate + 2 H(+) [RHEA:19317]
Step 2 of 2: 5-(carboxyamino)imidazole ribonucleotide mutase (EC 5.4.99.18). Genes: purE (C464_07525, M0ELY8)
  5-carboxyamino-1-(5-phospho-D-ribosyl)imidazole + H(+) = 5-amino-1-(5-phospho-D-ribosyl)imidazole-4-carboxylate [RHEA:13193]

Not placed at a step:
Other members. Genes: C464_07955 (M0EN51), C464_05715 (M0EP67), C464_03367 (M0EQC0)

Pathway: IMP biosynthesis via de novo pathway (purine metabolism) in Halorubrum coriense DSM 10284.
